One subsystem of EMBL GEMs Pseudooceanicola nitratireducens DSM 29619, a genome-scale metabolic model of Pseudooceanicola nitratireducens DSM 29619: 5 reactions and 5 genes.
The model file names no subsystems; reactions are grouped by the subsystem or pathway that their identifiers have in BiGG, VMH, KEGG or MetaCyc, so a group may be only a fragment of its pathway.

- L-Alanine + H2O + NAD+ → H+ + NADH + Ammonium + Pyruvate in the cytosol. L-alanine dehydrogenase (EC 1.4.1.1), encoded by WP_093450262.1.
- L-Aspartate 4-semialdehyde + H+ + NADPH + Putrescine → H2O + NADP+ + Carboxyspermidine in the cytosol. Carboxyspermidine dehydrogenase (EC 1.5.1.43), encoded by WP_093448677.1.
- H+ + Carboxyspermidine → CO2 + Spermidine in the cytosol. Carboxynorspermidine decarboxylase (EC 4.1.1.96), encoded by WP_093448674.1.
- N2-Acetyl-L-ornithine + L-Glutamate ⇌ N-Acetyl-L-glutamate + Ornithine in the cytosol. Ornithine transacetylase (EC 2.3.1.35), encoded by WP_093449466.1 or WP_093451488.1.
- L-Homoserine + O-Phospho-L-serine → O-Phospho-L-homoserine + L-Serine in the cytosol. Phosphoserine:homoserine phosphotransferase, no gene assigned.

Subsystem: Amino Acid Metabolism